Protein modification > phosphorylation > CAMK protein kinase superfamily > SNF1-related protein kinase (SnRK2)
Chenopodium quinoa, MapMan bin assignment (MapMan store resource 546)

Identifier: 18.4.5.2
Parent bin: Protein modification > phosphorylation > CAMK protein kinase superfamily

Genes assigned to this bin (12):
aur62001966-ra, aur62003254-ra, aur62003840-ra, aur62004814-ra, aur62007175-ra, aur62011423-ra, aur62016637-ra, aur62018830-ra, aur62018955-ra, aur62027216-ra, aur62027801-ra, aur62036033-ra
